Organism: Granulicatella elegans ATCC 700633. Proteins placed by automatic annotation (unreviewed entries).

Member: 7-cyano-7-deazaguanine synthase (EC 6.3.4.20). Genes: queC (HMPREF0446_01630, D0BNU5)
  7-carboxy-7-carbaguanine + NH4(+) + 2 ATP = 7-cyano-7-carbaguanine + 2 AMP + 2 diphosphate + 2 H(+) [RHEA:27982]

Pathway: 7-cyano-7-deazaguanine biosynthesis (purine metabolism) in Granulicatella elegans ATCC 700633.
